Pathway: Cobalamin transport and metabolism - Agrobacterium tumefaciens H13-3
KEGG pathway agr04980
Organism: Agrobacterium tumefaciens H13-3 (Prokaryotes > Bacteria > Alphaproteobacteria > Agrobacterium)
Derived from the reference map by orthology, which does not show that the pathway is active here.
Class: Organismal Systems > Digestive system

[Interactions and regulation (reference wiring, genes placed by orthology)]
  AGROH133_11894 [MMAB] activates Cob(II)alamin by binding.
  Cobamide coenzyme activates AGROH133_11874 [MUT].

[Genes]
  AGROH133_11894: putative cobalamin adenosultransferase [K00798; EC 2.5.1.17]
  AGROH133_11874: methylmalonyl-CoA mutase [K01847; EC 5.4.99.2]
  metH (AGROH133_07572): B12-dependent methionine synthase [K00548; EC 2.1.1.13]
